Oxidative phosphorylation in Janibacter alkaliphilus

Class: Energy metabolism. Proteins placed by automatic annotation (unreviewed entries).

Member: cytochrome-c oxidase (EC 7.1.1.9). Genes: BJY28_002319 (A0A852X8P7)
  4 Fe(II)-[cytochrome c] + O2 + 8 H(+)(in) = 4 Fe(III)-[cytochrome c] + 2 H2O + 4 H(+)(out) [RHEA:11436]
